Organism: Setaria italica
Source: MapMan bin assignment (PLAZA 5.0)

Genes assigned to this bin (3):
- Seita.3G022700
- Seita.3G161600
- Seita.5G286400

MapMan bin: Secondary metabolism > terpenoids > isoprenyl diphosphate biosynthesis > farnesyl diphosphate synthase
Identifier: 9.1.3.2
Parent bin: Secondary metabolism > terpenoids > isoprenyl diphosphate biosynthesis
